AGORA2 Bifidobacterium adolescentis ERR1022366: Terpenoid backbone biosynthesis
Organism: Bifidobacterium adolescentis ERR1022366
13 reactions and 7 genes.

1. 1-deoxy-D-xylulose 5-phosphate synthase (DXPS), EC 4.1.3.37
   Glyceraldehyde 3-phosphate + H+ + Pyruvate → CO2 + 1-deoxy-D-xylulose 5-phosphate  (cytosol)
   Genes: ERR1022366.contigs.RAST.CDS.1362
   MetaNetX MNXR55306

2. 1-deoxy-D-xylulose reductoisomerase, reversible (DXPRIr), EC 1.1.1.267
   1-deoxy-D-xylulose 5-phosphate + H+ + NADPH ⇌ 2-C-methyl-D-erythritol 4-phosphate + NADP+  (cytosol)
   Genes: ERR1022366.contigs.RAST.CDS.416
   MetaNetX MNXR1818

3. 2-C-methyl-D-erythritol 4-phosphate cytidylyltransferase (MEPCT), EC 2.7.7.60
   2-C-methyl-D-erythritol 4-phosphate + CTP + H+ → 4-(cytidine 5-diphospho)-2-C-methyl-D-erythritol + Diphosphate  (cytosol)
   Genes: ERR1022366.contigs.RAST.CDS.1100
   MetaNetX MNXR69431

4. 4-(cytidine 5-diphospho)-2-C-methyl-D-erythritol kinase (CDPMEK), EC 2.7.1.148
   4-(cytidine 5-diphospho)-2-C-methyl-D-erythritol + ATP → 2-phospho-4-(cytidine 5-diphospho)-2-C-methyl-D-erythritol + ADP + H+  (cytosol)
   Genes: ERR1022366.contigs.RAST.CDS.797
   MetaNetX MNXR1102

5. 2-C-methyl-D-erythritol 2,4-cyclodiphosphate synthase (MECDPS), EC 4.6.1.12
   2-phospho-4-(cytidine 5-diphospho)-2-C-methyl-D-erythritol → 2-C-methyl-D-erythritol 2,4-cyclodiphosphate + CMP  (cytosol)
   Genes: ERR1022366.contigs.RAST.CDS.1538
   MetaNetX MNXR3474

6. 2C-methyl-D-erythritol 2,4 cyclodiphosphate dehydratase (MECDPDH2), EC 1.17.7.1
   2-C-methyl-D-erythritol 2,4-cyclodiphosphate + NADH → 1-hydroxy-2-methyl-2-(E)-butenyl 4-diphosphate + H2O + NAD+  (cytosol)
   Genes: ERR1022366.contigs.RAST.CDS.417
   MetaNetX MNXR55700

7. 1-hydroxy-2-methyl-2-(E)-butenyl 4-diphosphate reductase (dmpp) (DMPPS), EC 1.17.1.2
   1-hydroxy-2-methyl-2-(E)-butenyl 4-diphosphate + H+ + NADH → Dimethylallyl diphosphate + H2O + NAD+  (cytosol)
   Genes: ERR1022366.contigs.RAST.CDS.507
   MetaNetX MNXR68731

8. 4-hydroxy-3-methylbut-2-enyl diphosphate reductase (NADP), reversible (DMPPS2r), EC 1.17.1.2
   1-hydroxy-2-methyl-2-(E)-butenyl 4-diphosphate + H+ + NADPH ⇌ Dimethylallyl diphosphate + H2O + NADP+  (cytosol)
   Genes: ERR1022366.contigs.RAST.CDS.507
   MetaNetX MNXR71767

9. 1-hydroxy-2-methyl-2-(E)-butenyl 4-diphosphate reductase (ipdp) (IPDPS), EC 1.17.1.2
   1-hydroxy-2-methyl-2-(E)-butenyl 4-diphosphate + H+ + NADH → H2O + Isopentenyl diphosphate + NAD+  (cytosol)
   Genes: ERR1022366.contigs.RAST.CDS.507
   MetaNetX MNXR55660

10. all-trans-Heptaprenyltransferase (HETT), EC 2.5.1.90
   all-trans-Heptaprenyl diphosphate + Isopentenyl diphosphate → all-trans-Octaprenyl diphosphate + Diphosphate  (cytosol)
   MetaNetX MNXR74518

11. trans-hexaprenyltranstransferase (HEXTT), EC 2.5.1.30
   all-trans-Hexaprenyl diphosphate + Isopentenyl diphosphate → all-trans-Heptaprenyl diphosphate + Diphosphate  (cytosol)
   MetaNetX MNXR69238

12. Hexaprenyl-pyrophosphate-synthase (IPFPHS), EC 2.5.1.83
   Farnesyl diphosphate + 3 Isopentenyl diphosphate → all-trans-Hexaprenyl diphosphate + 3 Diphosphate  (cytosol)
   MetaNetX MNXR57406

13. isopentenyl-diphosphateNAD(P)+ oxidoreductase (IPDPS2), EC 1.17.1.2
   1-hydroxy-2-methyl-2-(E)-butenyl 4-diphosphate + H+ + NADPH → H2O + Isopentenyl diphosphate + NADP+  (cytosol)
   Genes: ERR1022366.contigs.RAST.CDS.507
   MetaNetX MNXR57060